Thyroid hormone biosynthesis in Aquila chrysaetos chrysaetos

Class: Hormone biosynthesis. Proteins placed by automatic annotation (unreviewed entries).

Member: NAD(P)H oxidase (H2O2-forming) (EC 1.6.3.1). Genes: LOC115341551 (A0A663DQ75)
  NADPH + O2 + H(+) = H2O2 + NADP(+) [RHEA:11260]
  NADH + O2 + H(+) = H2O2 + NAD(+) [RHEA:11264]
